Pathway: beta-Alanine metabolism - Paenalcaligenes hominis
KEGG pathway phn00410
Organism: Paenalcaligenes hominis (Prokaryotes > Bacteria > Betaproteobacteria > Paenalcaligenes)
The steps and any description are KEGG's general ones. This genome's genes are matched to them by orthology.
Class: Metabolism > Metabolism of other amino acids

## Reactions
Propenoyl-CoA <=> 3-Hydroxypropionyl-CoA. 3-Hydroxypropionyl-CoA <=> Propenoyl-CoA + H2O (R03045, EC 4.2.1.17). Catalysed by enoyl-CoA hydratase: PAEH1_10245.
beta-Alanine => Pantothenate. ATP + (R)-Pantoate + beta-Alanine <=> AMP + Diphosphate + Pantothenate (R02473, EC 6.3.2.1). Catalysed by pantoate--beta-alanine ligase: PAEH1_07015.
L-Aspartate => beta-Alanine. L-Aspartate <=> beta-Alanine + CO2 (R00489, EC 4.1.1.11). Catalysed by aspartate 1-decarboxylase: PAEH1_08310.
